Organism: Quercus lobata
Source: ValleyoakCyc enzyme list, placed on PMN pathways by enzyme name (computationally predicted pathway/genome database)

Reaction steps:
1. trans-zeatin riboside + H2O + FAD + H+ => adenosine + 3-methyl-4-trans-hydroxy-2-butenal + FADH2 (EC 1.5.99)
   no enzyme is linked to this step in the database
2. cis-zeatin + H2O + FAD + H+ => 3-methyl-4-cis-hydroxy-2-butenal + adenine + FADH2 (EC 1.5.99)
   no enzyme is linked to this step in the database
3. trans-zeatin + H2O + FAD + H+ => adenine + 3-methyl-4-trans-hydroxy-2-butenal + FADH2 (EC 1.5.99)
   enzyme: trans-zeatin:FAD oxidoreductase, encoded by QL08P037717, QL08P037728
4. isopentenyl adenosine + H2O + FAD + H+ => adenosine + 3-methylbut-2-enal + FADH2 (EC 1.5.99)
   no enzyme is linked to this step in the database
5. N6-dimethylallyladenine + FAD + H2O + H+ => 3-methylbut-2-enal + adenine + FADH2 (EC 1.5.99)
   enzyme: isopentenyladenine:FAD oxidoreductase, encoded by QL04P012243, QL07P004042, QL08P037717, QL08P037728, QL93P2000_0013

Genes (5): QL08P037717, QL08P037728, QL04P012243, QL07P004042, QL93P2000_0013

The pathway described above is: cytokinins degradation

Identifier: PWY-2841
Synonyms: Cytokinins oxidation
Pathway class: Cytokinin Degradation; Metabolic Clusters
Evidence in the reference record: author statement, experimental
References: PMID 11154345, 12721786

Summary (from the reference record of this pathway):
Cytokinins, which are N6-substituted purine derivatives, are a class of plant hormones that plays important physiological roles in plants, from promotion of cell division, to release of lateral buds from apical dominance or delay of senescence. Cytokinin homeostasis is regulated by the rate of biosynthesis, import, conjugation (mainly in the form of glycosides) and degradation. Cytokinins are irreversibly degraded by cytokinin oxidases which catalyse cleavage of the N6-isopentenyl-side chain resulting in formation of adenine-type compounds. Cytokinins isopentenyladenine, zeatins and their ribosides are cleaved in a single enzymatic step by oxidative side chain cleavage. This activity has been recorded in many plants and is thought to plant a key role in controlling cytokinin levels in plants.
